Nucleotide excision repair - Mycolicibacter terrae
KEGG pathway mter03420
Organism: Mycolicibacter terrae (Prokaryotes > Bacteria > Actinomycetota > Mycolicibacter)
The steps and any description are KEGG's general ones. This genome's genes are matched to them by orthology.
Class: Genetic Information Processing > Replication and repair

Nucleotide excision repair (NER) is a mechanism to recognize and repair bulky DNA damage caused by compounds, environmental carcinogens, and exposure to UV-light. In humans hereditary defects in the NER pathway are linked to at least three diseases: xeroderma pigmentosum (XP), Cockayne syndrome (CS), and trichothiodystrophy (TTD). The repair of damaged DNA involves at least 30 polypeptides within two different sub-pathways of NER known as transcription-coupled repair (TCR-NER) and global genome repair (GGR-NER). TCR refers to the expedited repair of lesions located in the actively transcribed strand of genes by RNA polymerase II (RNAP II). In GGR-NER the first step of damage recognition involves XPC-hHR23B complex together with XPE complex (in prokaryotes, uvrAB complex). The following steps of GGR-NER and TCR-NER are similar.

## Genes
- mfd (4434518_00953): transcription-repair coupling factor Mfd [K03723; EC 5.6.2.4]
- uvrA (4434518_01758): excinuclease ABC subunit A [K03701]
- uvrB (4434518_01753): excinuclease ABC subunit B uvrB [K03702]
- uvrC (4434518_02200): excinuclease ABC subunit C [K03703]
- uvrD1 (4434518_00858): ATP-dependent DNA helicase II UvrD1 [K03657; EC 5.6.2.4]
- uvrD2 (4434518_02841): ATP-dependent DNA helicase II UvrD2 [K03657; EC 5.6.2.4]
- pcrA_1 (4434518_02845): ATP-dependent DNA helicase [K03657; EC 5.6.2.4]
- polA_1 (4434518_01747): DNA polymerase I PolA [K02335; EC 2.7.7.7]
- ligA (4434518_02687): NAD-dependent DNA ligase LigA [K01972; EC 6.5.1.2]
- 4434518_00747: DNA or RNA helicase of superfamily protein II [K10843; EC 5.6.2.4]
